Non-homologous end-joining - Burkholderia cepacia DDS 7H-2
KEGG pathway bced03450
Organism: Burkholderia cepacia DDS 7H-2 (Prokaryotes > Bacteria > Betaproteobacteria > Burkholderia)
Genes are placed on KEGG's reference pathway by orthology. The organism may not use every step.
Class: Genetic Information Processing > Replication and repair

Nonhomologous end joining (NHEJ) eliminates DNA double-strand breaks (DSBs) by direct ligation. NHEJ involves binding of the KU heterodimer to double-stranded DNA ends, recruitment of DNA-PKcs (MRX complex in yeast), processing of ends, and recruitment of the DNA ligase IV (LIG4)-XRCC4 complex, which brings about ligation. A recent study shows that bacteria accomplish NHEJ using just two proteins (Ku and DNA ligase), whereas eukaryotes require many factors. NHEJ repairs DSBs at all stages of the cell cycle, bringing about the ligation of two DNA DSBs without the need for sequence homology, and so is error-prone.

Genes
  DM42_7099: Ku protein [K10979]
  ligD (DM42_7098): DNA ligase D [K01971; EC 6.5.1.1]
